One subsystem of phaeogem Fistulifera solaris, a genome-scale metabolic model of Fistulifera solaris: 3 reactions and 9 genes.

- L-homocysteine + glycine betaine -> L-methionine + N,N-dimethylglycine in the cytosol. betaine-homocysteine S-methyltransferase, encoded by (FisN_23Hh172 and FisN_23Lh172) or (FisN_12Lh094).
- a 5-methyltetrahydrofolate + L-homocysteine -> L-methionine + a tetrahydrofolate in the cytosol. 5-methyltetrahydrofolate--homocysteine methyltransferase, encoded by (FisN_24Lh194 and FisN_24Hh194) or (FisN_15Lh298 and FisN_15Hh298).
- S-methyl-L-methionine + L-homocysteine -> H+ + 2 L-methionine in the cytosol. homocysteine S-methyltransferase, encoded by (FisN_23Hh172 and FisN_23Lh172) or (FisN_19Lh197 and FisN_19Hh197).

Subsystem: L-methionine salvage from L-homocysteine